Organism: Cardamine hirsuta
Source: MapMan bin assignment (PLAZA 5.0)

Genes assigned to this bin (2):
- CARHR014900
- CARHR145070

MapMan bin: Cellular respiration > oxidative phosphorylation > NADH dehydrogenase complex > non-core modules > beta subcomplex > component NDUFB3
Identifier: 2.4.1.4.2.3
Parent bin: Cellular respiration > oxidative phosphorylation > NADH dehydrogenase complex > non-core modules > beta subcomplex
